A KEGG organism pathway
Organism: Neisseria mucosa FDAARGOS_260 (Prokaryotes > Bacteria > Betaproteobacteria > Neisseria)
Projected from a reference pathway through KEGG orthologs, so not all of it need apply to this organism.

Reactions:
L-Arginine <=> D-Arginine (R00567, EC 5.1.1.10). Catalysed by amino-acid racemase: A6J88_09675.
L-Alanine <=> D-Alanine (R00401, EC 5.1.1.1). Catalysed by alanine racemase: alr (A6J88_12920).
D-Alanine => D-Alanyl-D-alanine. ATP + 2 D-Alanine <=> ADP + Orthophosphate + D-Alanyl-D-alanine (R01150, EC 6.3.2.4). Catalysed by D-alanine-D-alanine ligase: A6J88_02245.
L-Glutamine <=> D-Glutamine (R00579, EC 5.1.1.10). Catalysed by amino-acid racemase: A6J88_09675.
D-Glutamate => UDP-N-acetylmuramoyl-L-alanyl-D-glutamate. ATP + UDP-N-acetylmuramoyl-L-alanine + D-Glutamate <=> ADP + Orthophosphate + UDP-N-acetylmuramoyl-L-alanyl-D-glutamate (R02783, EC 6.3.2.9). Catalysed by UDP-N-acetylmuramoylalanine--D-glutamate ligase: A6J88_02275.
L-Glutamate <=> D-Glutamate (R00260, EC 5.1.1.3). Catalysed by glutamate racemase: A6J88_05390.
L-Serine <=> D-Serine (R00589, EC 5.1.1.10). Catalysed by amino-acid racemase: A6J88_09675.
L-Ornithine <=> D-Ornithine (R00672, EC 5.1.1.10). Catalysed by amino-acid racemase: A6J88_09675.
D-Phenylalanine => Phenylpyruvate. D-Phenylalanine + H2O + Quinone <=> Phenylpyruvate + Ammonia + Hydroquinone (R01374, EC 1.4.5.1). Catalysed by D-amino-acid dehydrogenase: A6J88_06650.
L-Cysteine <=> D-Cysteine (R00903, EC 5.1.1.10). Catalysed by amino-acid racemase: A6J88_09675.
LL-2,6-Diaminoheptanedioate <=> meso-2,6-Diaminoheptanedioate (R02735, EC 5.1.1.7). Catalysed by diaminopimelate epimerase: A6J88_12640.
meso-2,6-Diaminoheptanedioate => L-Lysine. meso-2,6-Diaminoheptanedioate <=> L-Lysine + CO2 (R00451, EC 4.1.1.20). Catalysed by diaminopimelate decarboxylase: lysA (A6J88_13315).
L-Lysine <=> D-Lysine (R00460, EC 5.1.1.10). Catalysed by amino-acid racemase: A6J88_09675.

Compounds on the reference map, across all species:
Pyruvate; L-Glutamate; 2-Oxoglutarate; Oxaloacetate; Glycine; L-Alanine; L-Lysine; L-Aspartate; L-Arginine; L-Glutamine; L-Serine; L-Methionine; L-Ornithine; L-Phenylalanine; Acetaldehyde; L-Cysteine; D-Alanine; Putrescine; L-Histidine; L-Proline; Phenylpyruvate; L-Threonine; D-Glutamate; D-Aspartate; 5-Aminopentanoate; 2,5-Dioxopentanoate; D-Ornithine; N-Acetyl-L-glutamate; LL-2,6-Diaminoheptanedioate; meso-2,6-Diaminoheptanedioate; UDP-N-acetylmuramoyl-L-alanyl-D-glutamate; D-Lysine; D-Serine; D-Proline; D-Arginine; D-Cysteine; D-Glutamine; D-Threonine; D-Methionine; D-Alanyl-D-alanine; 5-Amino-2-oxopentanoic acid; Hydroxyproline; 4-Methylthio-2-oxobutanoic acid; Bacitracin; Cadaverine; D-Lombricine; 5-Oxo-D-proline; D-Phenylalanine; N-Phospho-D-lombricine; 6-Amino-2-oxohexanoate; 2-Amino-4-oxopentanoic acid; cis-4-Hydroxy-D-proline; 1-Pyrroline-2-carboxylate; 5-Guanidino-2-oxopentanoate; 5-D-Glutamyl-D-glutamyl-peptide; (2R,4S)-2,4-Diaminopentanoate; O-D-Alanyl-poly(ribitol phosphate); 1-Pyrroline-4-hydroxy-2-carboxylate; D-Alanyl-alanyl-poly(glycerolphosphate); (2R,5S)-2,5-Diaminohexanoate; N-Acetyl-D-phenylalanine; 2-Amino-5-oxohexanoate; Linatine; 2-Oxo-4-hydroxy-5-aminovalerate; Pyrrole-2-carboxylate; D-Histidine; Staphylopine; (2S)-2-Amino-4-{[(1R)-1-carboxy-2-(1H-imidazol-4-yl)ethyl]amino}butanoate; N-Acetyl-D-glutamate

Name of this pathway: D-Amino acid metabolism - Neisseria mucosa FDAARGOS_260
KEGG pathway nsi00470
Class: Metabolism > Metabolism of other amino acids

Related pathways:
Glycolysis / Gluconeogenesis; Citrate cycle (TCA cycle); Alanine, aspartate and glutamate metabolism; Glycine, serine and threonine metabolism; Cysteine and methionine metabolism; Lysine biosynthesis; Lysine degradation; Arginine and proline metabolism; Histidine metabolism; Phenylalanine metabolism; Peptidoglycan biosynthesis; Pyruvate metabolism
